Lipoprotein biosynthesis (signal peptide cleavage) in Enterococcus gallinarum

Class: Protein modification. Proteins placed by automatic annotation (unreviewed entries).

Other members. Genes: lspA (NCTC12360_00731, A0A376GY33)
